Lipoprotein biosynthesis (diacylglyceryl transfer) in Myroides odoratus

Class: Protein modification. Proteins placed by automatic annotation (unreviewed entries).

Member: phosphatidylglycerol--prolipoprotein diacylglyceryl transferase (EC 2.5.1.145). Genes: lgt_2 (NCTC11179_01365, A0A378RM91), lgt_1 (NCTC11179_01358, A0A378RNG0)
  L-cysteinyl-[prolipoprotein] + a 1,2-diacyl-sn-glycero-3-phospho-(1'-sn-glycerol) = an S-1,2-diacyl-sn-glyceryl-L-cysteinyl-[prolipoprotein] + sn-glycerol 1-phosphate + H(+) [RHEA:56712]
